AMP biosynthesis via de novo pathway in Bacteroides caccae CL03T12C61

Class: Purine metabolism. Proteins placed by automatic annotation (unreviewed entries).

Sub-pathway: AMP from IMP
Step 1 of 2: adenylosuccinate synthase (EC 6.3.4.4). Genes: purA (HMPREF1061_02807, I9PQK8)
  IMP + L-aspartate + GTP = N(6)-(1,2-dicarboxyethyl)-AMP + GDP + phosphate + 2 H(+) [RHEA:15753]
Step 2 of 2: adenylosuccinate lyase (EC 4.3.2.2). Genes: HMPREF1061_00031 (I9ESI3)
  N(6)-(1,2-dicarboxyethyl)-AMP = fumarate + AMP [RHEA:16853]
  (2S)-2-[5-amino-1-(5-phospho-beta-D-ribosyl)imidazole-4-carboxamido]succinate = 5-amino-1-(5-phospho-beta-D-ribosyl)imidazole-4-carboxamide + fumarate [RHEA:23920]
